# Calu
Organism: Mus musculus (translated from human by orthology)
Evidence: text mining, prediction, high-throughput screens or automatic expansion of pathway diagrams; not curated as such by hand
Identifier: G3V004

Text-mined or predicted regulation:
1. Transcription factors without a cited paper, each regulates transcription of Calu: Cebpa, E2f4, Egr1, Fos, Foxa1, Gata2, Mitf [PAZAR, DoRothEA confidence D]; E2f6, Nfya, Nfyb [ENCODE-proximal]; Ets1 [ARACNe-GTEx, PAZAR, DoRothEA confidence D]; Klf13 [ReMap, DoRothEA confidence D]